A KEGG organism pathway
Organism: Rhizobium brockwellii (Prokaryotes > Bacteria > Alphaproteobacteria > Rhizobium)
Derived from the reference map by orthology, which does not show that the pathway is active here.

Interactions and regulation (reference wiring, genes placed by orthology)
- Key: -> activation, -| inhibition, => induced expression, =| repressed expression, --- binding, -+- dissociation, ..> indirect effect, -/- lost interaction, ... state change.
- RLCC275e_01550 [cheA]/RLCC275e_18240 [cheA] -> RLCC275e_01545 [cheY] group (RLCC275e_01545 [cheY], RLCC275e_01570 [cheY], RLCC275e_17200 [cheY], RLCC275e_18245 [cheY]); RLCC275e_01565 [cheB]/RLCC275e_18205 [cheB] (phosphorylation)
- RLCC275e_01565 [cheB]/RLCC275e_18205 [cheB] -> RLCC275e_00280 [mcp] group (RLCC275e_00280 [mcp], RLCC275e_00295 [mcp], RLCC275e_00430 [mcp], RLCC275e_00930 [mcp], RLCC275e_01535 [mcp], RLCC275e_01900 [mcp], RLCC275e_01905 [mcp], RLCC275e_02810 [mcp], RLCC275e_02815 [mcp], RLCC275e_02925 [mcp], RLCC275e_03375 [mcp], RLCC275e_04830 [mcp], RLCC275e_05175 [mcp], RLCC275e_11330 [mcp], RLCC275e_12555 [mcp], RLCC275e_17980 [mcp], RLCC275e_18220 [mcp], RLCC275e_18225 [mcp], RLCC275e_18230 [mcp], RLCC275e_20130 [mcp], RLCC275e_23955 [mcp], RLCC275e_24020 [mcp], RLCC275e_25485 [mcp], RLCC275e_25490 [mcp], RLCC275e_25650 [mcp], RLCC275e_27865 [mcp], RLCC275e_27955 [mcp], RLCC275e_32630 [mcp], RLCC275e_34200 [mcp], RLCC275e_24805 [tsr]) (demethylation, inhibition)
- RLCC275e_00280 [mcp] group -> the complex of RLCC275e_01555 [cheW] group (RLCC275e_01555 [cheW], RLCC275e_14320 [cheW], RLCC275e_18215 [cheW], RLCC275e_18235 [cheW], RLCC275e_20125 [cheW], RLCC275e_25480 [cheW], RLCC275e_25495 [cheW]) + RLCC275e_01550 [cheA]/RLCC275e_18240 [cheA]
- RLCC275e_01545 [cheY] group ..> the complex of fliN + RLCC275e_01620 [fliM] + fliG
- the complex of fliN + RLCC275e_01620 [fliM] + fliG ..> the complex of motA + RLCC275e_01725 [motB]
- cheD -> RLCC275e_00280 [mcp] group
- RLCC275e_01560 [cheR]/RLCC275e_18210 [cheR] -> RLCC275e_00280 [mcp] group (methylation, inhibition)
- fliN -| RLCC275e_01545 [cheY] group (dephosphorylation)
- D-Ribose -> RLCC275e_00695 [rbsB] group (RLCC275e_00695 [rbsB], RLCC275e_02600 [rbsB], RLCC275e_03455 [rbsB], RLCC275e_10090 [rbsB], RLCC275e_11540 [rbsB], RLCC275e_17580 [rbsB], RLCC275e_18970 [rbsB], RLCC275e_23570 [rbsB], RLCC275e_24665 [rbsB], RLCC275e_26105 [rbsB], RLCC275e_28155 [rbsB], RLCC275e_30660 [rbsB], RLCC275e_31020 [rbsB], RLCC275e_31615 [rbsB], RLCC275e_32595 [rbsB], RLCC275e_32720 [rbsB])
- Dipeptide -> RLCC275e_02060 [dppA]
- Serine -> RLCC275e_24805 [tsr]
- RLCC275e_24805 [tsr] -> the complex of RLCC275e_01555 [cheW] group + RLCC275e_01550 [cheA]/RLCC275e_18240 [cheA]

Genes
- RLCC275e_00280: methyl-accepting chemotaxis protein [K03406]
- RLCC275e_00295: globin-coupled sensor protein [K03406]
- RLCC275e_00430: HAMP domain-containing protein [K03406]
- RLCC275e_00930: HAMP domain-containing protein [K03406]
- RLCC275e_01535: globin-coupled sensor protein [K03406]
- RLCC275e_01900: HAMP domain-containing protein [K03406]
- RLCC275e_01905: HAMP domain-containing protein [K03406]
- RLCC275e_02810: HAMP domain-containing protein [K03406]
- RLCC275e_02815: HAMP domain-containing protein [K03406]
- RLCC275e_02925: HAMP domain-containing protein [K03406]
- RLCC275e_03375: HAMP domain-containing protein [K03406]
- RLCC275e_04830: methyl-accepting chemotaxis protein [K03406]
- RLCC275e_05175: methyl-accepting chemotaxis protein [K03406]
- RLCC275e_11330: methyl-accepting chemotaxis protein [K03406]
- RLCC275e_12555: HAMP domain-containing protein [K03406]
- RLCC275e_17980: methyl-accepting chemotaxis protein [K03406]
- RLCC275e_18220: methyl-accepting chemotaxis protein [K03406]
- RLCC275e_18225: methyl-accepting chemotaxis protein [K03406]
- RLCC275e_18230: HAMP domain-containing protein [K03406]
- RLCC275e_20130: PAS domain S-box protein [K03406]
- RLCC275e_23955: HAMP domain-containing protein [K03406]
- RLCC275e_24020: PAS domain S-box protein [K03406]
- RLCC275e_25485: globin-coupled sensor protein [K03406]
- RLCC275e_25490: HAMP domain-containing protein [K03406]
- RLCC275e_25650: methyl-accepting chemotaxis protein [K03406]
- RLCC275e_27865: HAMP domain-containing protein [K03406]
- RLCC275e_27955: HAMP domain-containing protein [K03406]
- RLCC275e_32630: methyl-accepting chemotaxis protein [K03406]
- RLCC275e_34200: methyl-accepting chemotaxis protein [K03406]
- RLCC275e_24805: methyl-accepting chemotaxis protein [K05874]
- RLCC275e_00695: ABC transporter substrate-binding protein [K10439]
- RLCC275e_02600: sugar ABC transporter substrate-binding protein [K10439]
- RLCC275e_03455: substrate-binding domain-containing protein [K10439]
- RLCC275e_10090: substrate-binding domain-containing protein [K10439]
- RLCC275e_11540: sugar ABC transporter substrate-binding protein [K10439]
- RLCC275e_17580: sugar ABC transporter substrate-binding protein [K10439]
- RLCC275e_18970: ABC transporter substrate-binding protein [K10439]
- RLCC275e_23570: sugar ABC transporter substrate-binding protein [K10439]
- RLCC275e_24665: ABC transporter substrate-binding protein [K10439]
- RLCC275e_26105: sugar ABC transporter substrate-binding protein [K10439]
- RLCC275e_28155: sugar ABC transporter substrate-binding protein [K10439]
- RLCC275e_30660: sugar ABC transporter substrate-binding protein [K10439]
- RLCC275e_31020: sugar ABC transporter substrate-binding protein [K10439]
- RLCC275e_31615: sugar ABC transporter substrate-binding protein [K10439]
- RLCC275e_32595: substrate-binding domain-containing protein [K10439]
- RLCC275e_32720: ABC transporter substrate-binding protein [K10439]
- RLCC275e_02060: ABC transporter substrate-binding protein [K12368]
- RLCC275e_01550: chemotaxis protein CheA [K03407; EC 2.7.13.3]
- RLCC275e_18240: chemotaxis protein CheA [K03407; EC 2.7.13.3]
- RLCC275e_01555: chemotaxis protein CheW [K03408]
- RLCC275e_14320: purine-binding chemotaxis protein CheW [K03408]
- RLCC275e_18215: chemotaxis protein CheW [K03408]
- RLCC275e_18235: chemotaxis protein CheW [K03408]
- RLCC275e_20125: purine-binding chemotaxis protein CheW [K03408]
- RLCC275e_25480: purine-binding chemotaxis protein CheW [K03408]
- RLCC275e_25495: purine-binding chemotaxis protein CheW [K03408]
- RLCC275e_01545: response regulator [K03413]
- RLCC275e_01570: response regulator [K03413]
- RLCC275e_17200: response regulator [K03413]
- RLCC275e_18245: response regulator [K03413]
- RLCC275e_01565: chemotaxis response regulator protein-glutamate methylesterase [K03412; EC 3.1.1.61, 3.5.1.44]
- RLCC275e_18205: chemotaxis response regulator protein-glutamate methylesterase [K03412; EC 3.1.1.61, 3.5.1.44]
- cheD (RLCC275e_01575): chemoreceptor glutamine deamidase CheD [K03411; EC 3.5.1.44]
- RLCC275e_01560: protein-glutamate O-methyltransferase [K00575; EC 2.1.1.80]
- RLCC275e_18210: chemotaxis protein CheR [K00575; EC 2.1.1.80]
- fliG (RLCC275e_01610): flagellar motor switch protein FliG [K02410]
- RLCC275e_01620: flagellar motor switch protein FliM [K02416]
- fliN (RLCC275e_01615): flagellar motor switch protein FliN [K02417]
- motA (RLCC275e_01625): flagellar motor stator protein MotA [K02556]
- RLCC275e_01725: MotB family protein [K02557]

The pathway described above: Bacterial chemotaxis - Rhizobium brockwellii
KEGG pathway rbw02030
Class: Cellular Processes > Cell motility

Chemotaxis is the process by which cells sense chemical gradients in their environment and then move towards more favorable conditions. In chemotaxis, events at the receptors control autophosphorylation of the CheA histidine kinase, and the phosphohistidine is the substrate for the response regulator CheY, which catalyzes the transfer of the phosphoryl group to a conserved aspartate. The resulting CheY-P can interact with the switch mechanism in the motor. This interaction causes a change in behavior, such as in direction or speed of rotation of flagella.
